Flavobacterium_frigidarium_S25_bc21__testmultiplegenomes.RAST.fbamodel (TheMEMOLab/SalmonMicrobialGenomeAtlas_SMGA): Phenylalanine, tyrosine and tryptophan biosynthesis
Organism: Flavobacterium frigidarium
18 reactions and 16 genes.
The model file names no subsystems; reactions are grouped by the subsystem or pathway that their identifiers have in BiGG, VMH, KEGG or MetaCyc, so a group may be only a fragment of its pathway.

1. ATP:shikimate 3-phosphotransferase (rxn01739_c0), EC 2.7.1.71
   ATP + Shikimate => ADP + H+ + 3-phosphoshikimate  (cytosol_0)
   Genes: Flavobacterium_frigidarium_S25_bc21__testmultiplegenomes.RAST.CDS.874

2. Phosphoenolpyruvate 3 phosphoshikimate 5 O 1 carboxyvinyl transferase (rxn02476_c0), EC 2.5.1.19
   Phosphoenolpyruvate + 3-phosphoshikimate <=> Phosphate + 5-O--1-Carboxyvinyl-3-phosphoshikimate  (cytosol_0)
   Genes: Flavobacterium_frigidarium_S25_bc21__testmultiplegenomes.RAST.CDS.1206

3. 5 O 1 Carboxyvinyl 3 phosphoshikimate phosphate lyase chorismate forming (rxn01255_c0), EC 4.2.3.5
   5-O--1-Carboxyvinyl-3-phosphoshikimate => Phosphate + Chorismate  (cytosol_0)
   Genes: Flavobacterium_frigidarium_S25_bc21__testmultiplegenomes.RAST.CDS.397

4. Chorismate pyruvate-lyase (amino-accepting) (rxn00727_c0), EC 4.1.3.27
   L-Glutamine + Chorismate => Pyruvate + L-Glutamate + H+ + Anthranilate  (cytosol_0)
   Genes: Flavobacterium_frigidarium_S25_bc21__testmultiplegenomes.RAST.CDS.2932 and Flavobacterium_frigidarium_S25_bc21__testmultiplegenomes.RAST.CDS.2933

5. N 5 Phospho D ribosylanthranilate pyrophosphate phosphoribosyl transferase (rxn00791_c0), EC 2.4.2.18
   Anthranilate + PRPP => PPi + H+ + N-5-phosphoribosyl-anthranilate  (cytosol_0)
   Genes: Flavobacterium_frigidarium_S25_bc21__testmultiplegenomes.RAST.CDS.2931

6. N-(5-Phospho-beta-D-ribosyl)anthranilate ketol-isomerase (rxn02508_c0), EC 5.3.1.24
   N-5-phosphoribosyl-anthranilate <=> 1-(2-carboxyphenylamino)-1-deoxyribulose 5-phosphate  (cytosol_0)
   Genes: Flavobacterium_frigidarium_S25_bc21__testmultiplegenomes.RAST.CDS.2928

7. 1 2 Carboxyphenylamino 1 deoxy D ribulose 5 phosphate carboxy lyasecyclizing (rxn02507_c0), EC 4.1.1.48
   H+ + 1-(2-carboxyphenylamino)-1-deoxyribulose 5-phosphate => H2O + CO2 + Indoleglycerol phosphate  (cytosol_0)
   Genes: Flavobacterium_frigidarium_S25_bc21__testmultiplegenomes.RAST.CDS.2929

8. 1S 2R 1 C indol 3 ylglycerol 3 phosphate D glyceraldehyde 3 phosphate lyase (rxn01682_c0), EC 4.1.2.8, 4.2.1.20
   Indoleglycerol phosphate <=> Glyceraldehyde3-phosphate + indol  (cytosol_0)
   Genes: Flavobacterium_frigidarium_S25_bc21__testmultiplegenomes.RAST.CDS.2925 and Flavobacterium_frigidarium_S25_bc21__testmultiplegenomes.RAST.CDS.2927

9. L serine hydro lyase adding indole L tryptophan forming (rxn00474_c0), EC 4.2.1.122, 4.2.1.20
   L-Serine + indol => H2O + L-Tryptophan  (cytosol_0)
   Genes: Flavobacterium_frigidarium_S25_bc21__testmultiplegenomes.RAST.CDS.2925 and Flavobacterium_frigidarium_S25_bc21__testmultiplegenomes.RAST.CDS.2927

10. Chorismate pyruvatemutase (rxn01256_c0), EC 5.4.99.5
   Chorismate => Prephenate  (cytosol_0)
   Genes: Flavobacterium_frigidarium_S25_bc21__testmultiplegenomes.RAST.CDS.1214 or Flavobacterium_frigidarium_S25_bc21__testmultiplegenomes.RAST.CDS.1217

11. Prephenate:NAD+ oxidoreductase(decarboxylating) (rxn01268_c0), EC 1.3.1.12
   NAD + Prephenate => NADH + CO2 + p-hydroxyphenylpyruvate  (cytosol_0)
   Genes: Flavobacterium_frigidarium_S25_bc21__testmultiplegenomes.RAST.CDS.1215 or Flavobacterium_frigidarium_S25_bc21__testmultiplegenomes.RAST.CDS.1206

12. Prephenate:NADP+ oxidoreductase(decarboxylating) (rxn01269_c0), EC 1.3.1.13
   NADP + Prephenate => NADPH + CO2 + p-hydroxyphenylpyruvate  (cytosol_0)
   Genes: Flavobacterium_frigidarium_S25_bc21__testmultiplegenomes.RAST.CDS.1215

13. prephenate hydro lyase decarboxylating phenylpyruvate forming (rxn01000_c0), EC 4.2.1.51, 4.2.1.91
   H+ + Prephenate => H2O + CO2 + Phenylpyruvate  (cytosol_0)
   Genes: Flavobacterium_frigidarium_S25_bc21__testmultiplegenomes.RAST.CDS.1214 or Flavobacterium_frigidarium_S25_bc21__testmultiplegenomes.RAST.CDS.1217

14. chorismate pyruvate lyase amino accepting anthranilate forming (rxn00726_c0), EC 4.1.3.27
   NH3 + Chorismate => H2O + Pyruvate + H+ + Anthranilate  (cytosol_0)
   Genes: Flavobacterium_frigidarium_S25_bc21__testmultiplegenomes.RAST.CDS.2932 and Flavobacterium_frigidarium_S25_bc21__testmultiplegenomes.RAST.CDS.2933

15. Shikimate NADP plus 3 oxidoreductase (rxn01740_c0), EC 1.1.1.25, 1.1.1.282
   NADP + Shikimate <=> NADPH + H+ + 3-Dehydroshikimate  (cytosol_0)
   Genes: Flavobacterium_frigidarium_S25_bc21__testmultiplegenomes.RAST.CDS.2770

16. Phosphoenolpyruvate D erythrose 4 phosphate C 1 carboxyvinyltransferase phosphate hydrolysing 2 carboxy 2 oxoethyl forming (rxn01332_c0), EC 2.5.1.54, 4.1.2.15
   H2O + Phosphoenolpyruvate + D-Erythrose4-phosphate => Phosphate + DAHP  (cytosol_0)
   Genes: Flavobacterium_frigidarium_S25_bc21__testmultiplegenomes.RAST.CDS.1214

17. 2 Dehydro 3 deoxy D arabino heptonate 7 phosphate phosphate lyase cyclyzing (rxn02212_c0), EC 4.2.3.4
   DAHP => Phosphate + 5-Dehydroquinate  (cytosol_0)
   Genes: Flavobacterium_frigidarium_S25_bc21__testmultiplegenomes.RAST.CDS.3305

18. 3-Dehydroquinate hydro-lyase (rxn02213_c0), EC 4.2.1.10
   5-Dehydroquinate => H2O + 3-Dehydroshikimate  (cytosol_0)
   Genes: Flavobacterium_frigidarium_S25_bc21__testmultiplegenomes.RAST.CDS.935